Heme biosynthesis in Mumia ZJ1417

Genome GCF_014127285.1 (Actinomycetota); 12 of 14 orthologous groups present.

- GlnS, Glutamyl-tRNA synthetase (COG0008; EC 6.1.1.17): H4N58_RS06905 (WP_167251946.1, 495 aa), H4N58_RS19570 (WP_182397119.1, 298 aa)
- HemA, Glutamyl-tRNA reductase (COG0373; EC 1.2.1.70): H4N58_RS17350 (WP_167251518.1, 438 aa)
- HemL, Glutamate-1-semialdehyde aminotransferase (COG0001; EC 5.4.3.8): H4N58_RS17325 (WP_243845145.1, 437 aa)
- HemB, Delta-aminolevulinic acid dehydratase (porphobilinogen synthase) (COG0113; EC 4.2.1.24): H4N58_RS17335 (WP_167251522.1, 330 aa)
- HemC, Porphobilinogen deaminase (COG0181; EC 2.5.1.61): H4N58_RS17345 (WP_167251520.1, 307 aa)
- HemD, Uroporphyrinogen-III synthase (COG1587; EC 4.2.1.75): H4N58_RS12205 (WP_167003426.1, 374 aa), H4N58_RS17340 (WP_243843072.1, 524 aa)
- HemE, Uroporphyrinogen-III decarboxylase (COG0407; EC 4.1.1.37): H4N58_RS08490 (WP_243843153.1, 341 aa)
- HemN, Coproporphyrinogen III oxidase, SAM-dependent (COG0635; EC 1.3.98.3): H4N58_RS06795 (WP_167007904.1, 410 aa)
- FldA, Protoporphyrinogen IX dehydrogenase (menaquionone) (COG0716; EC 1.3.5.3): H4N58_RS14065 (WP_167004132.1, 169 aa)
- HemY, Protoporphyrinogen IX oxidase (COG1232; EC 1.3.3.4): H4N58_RS08495 (WP_167008722.1, 470 aa)
- HemH, Protoheme ferro-lyase (ferrochelatase) (COG0276; EC 4.99.1.1): H4N58_RS11250 (WP_182397089.1, 378 aa)
- CysG2, Siroheme synthase (precorrin-2 oxidase/ferrochelatase domain) (COG1648; EC 1.3.1.76): H4N58_RS10665 (WP_167002892.1, 160 aa), H4N58_RS17925 (WP_167006346.1, 370 aa)
Not found in this genome: HemF (COG0408), HemJ (COG1981)
